Organism: Homo sapiens

Components:
1. PELO (Protein pelota homolog, UniProt Q9BRX2)
2. SAMHD1 (Deoxynucleoside triphosphate triphosphohydrolase SAMHD1, UniProt Q9Y3Z3)

hu.MAP: huMAP3_08528.1
Evidence: machine learning method evidence used in automatic assertion (ECO:0008004)

Complex: Predicted complex PELO-SAMHD1
Complex Portal accession: CPX-22391